XMP biosynthesis via de novo pathway in Jeotgalibacillus malaysiensis

Class: Purine metabolism. Proteins placed by automatic annotation (unreviewed entries).

Sub-pathway: XMP from IMP
Step 1 of 1: IMP dehydrogenase (EC 1.1.1.205). Genes: guaB (JMA_00190, A0A0B5AH03)
  IMP + NAD(+) + H2O = XMP + NADH + H(+) [RHEA:11708]
